# Cationic antimicrobial peptide (CAMP) resistance - Jeotgalibaca ciconiae
KEGG pathway jeh01503
Organism: Jeotgalibaca ciconiae (Prokaryotes > Bacteria > Bacilli > Jeotgalibaca)
Projected from a reference pathway through KEGG orthologs, so not all of it need apply to this organism.
Class: Human Diseases > Drug resistance: antimicrobial

Interactions and regulation (reference wiring, genes placed by orthology):
Key: -> activation, -| inhibition, => induced expression, =| repressed expression, --- binding, -+- dissociation, ..> indirect effect, -/- lost interaction, ... state change.
Polymyxin B (INN) -> EJN90_07140 [graS]

Genes:
EJN90_12840: N-acetylmuramoyl-L-alanine amidase [K01448; EC 3.5.1.28]
EJN90_07140: HAMP domain-containing histidine kinase [K19077; EC 2.7.13.3]
